# One carbon pool by folate - Leucobacter rhizosphaerae
KEGG pathway lrp00670
Organism: Leucobacter rhizosphaerae (Prokaryotes > Bacteria > Actinomycetota > Leucobacter)
Projected from a reference pathway through KEGG orthologs, so not all of it need apply to this organism.
Class: Metabolism > Metabolism of cofactors and vitamins

## C1-unit interconversion, prokaryotes (module M00140, partly present)
(1) Tetrahydrofolate <=> 5,10-Methylenetetrahydrofolate. 5,10-Methylenetetrahydrofolate + Glycine + H2O <=> Tetrahydrofolate + L-Serine (R00945, EC 2.1.2.1). Catalysed by glycine hydroxymethyltransferase: MUN76_07260.
(2) 5,10-Methylenetetrahydrofolate <=> 5,10-Methenyltetrahydrofolate. 5,10-Methylenetetrahydrofolate + NADP+ <=> 5,10-Methenyltetrahydrofolate + NADPH (R01220, EC 1.5.1.5). Catalysed by methylenetetrahydrofolate dehydrogenase (NADP+) / methenyltetrahydrofolate cyclohydrolase: MUN76_07255.
(3) 5,10-Methenyltetrahydrofolate <=> 10-Formyltetrahydrofolate. 5,10-Methenyltetrahydrofolate + H2O <=> 10-Formyltetrahydrofolate + H+ (R01655, EC 3.5.4.9). Catalysed by methylenetetrahydrofolate dehydrogenase (NADP+) / methenyltetrahydrofolate cyclohydrolase: MUN76_07255.
(4) 10-Formyltetrahydrofolate <=> Tetrahydrofolate. Reaction R00943. No gene is listed for this step.

## Methionine degradation (module M00035, partly present)
(1) L-Methionine => S-Adenosyl-L-methionine. Orthophosphate + Diphosphate + S-Adenosyl-L-methionine <=> ATP + L-Methionine + H2O (R00177, EC 2.5.1.6). Catalysed by S-adenosylmethionine synthetase: metK (MUN76_03675).
(2) S-Adenosyl-L-methionine => S-Adenosyl-L-homocysteine. S-Adenosyl-L-methionine + DNA cytosine <=> S-Adenosyl-L-homocysteine + 5-Methylcytosine in DNA (R04858, EC 2.1.1.37). Catalysed by DNA (cytosine-5)-methyltransferase 1: MUN76_05935.
(3) S-Adenosyl-L-homocysteine => L-Homocysteine. S-Adenosyl-L-homocysteine + H2O <=> Adenosine + L-Homocysteine (R00192, EC 3.13.2.1). Catalysed by adenosylhomocysteinase: MUN76_01045.
(4) L-Serine + L-Homocysteine => L-Cystathionine. Reaction R01290. No gene is listed for this step.

## Further reactions
* Betaine aldehyde => Betaine. Betaine aldehyde + NAD+ + H2O <=> Betaine + NADH + 2 H+ (R02565, EC 1.2.1.8). Catalysed by betaine-aldehyde dehydrogenase: MUN76_08960, MUN76_10990, MUN76_11870.
* Betaine aldehyde => Betaine. Betaine aldehyde + NADP+ + H2O <=> Betaine + NADPH + 2 H+ (R02566, EC 1.2.1.8). Catalysed by betaine-aldehyde dehydrogenase: MUN76_08960, MUN76_10990, MUN76_11870.
* Tetrahydrofolate <=> 5,10-Methylenetetrahydrofolate. [Protein]-S8-aminomethyldihydrolipoyllysine + Tetrahydrofolate <=> Dihydrolipoylprotein + 5,10-Methylenetetrahydrofolate + Ammonia (R04125, EC 2.1.2.10). Catalysed by glycine cleavage system T protein (aminomethyltransferase): gcvT (MUN76_14460).
* 5,10-Methylenetetrahydrofolate <=> Dihydrofolate. dUMP + 5,10-Methylenetetrahydrofolate <=> Dihydrofolate + dTMP (R02101, EC 2.1.1.45). Catalysed by thymidylate synthase: MUN76_00505.
* Dihydrofolate <=> Tetrahydrofolate. Tetrahydrofolate + NAD+ <=> Dihydrofolate + NADH + H+ (R00936, EC 1.5.1.3). Catalysed by dihydrofolate reductase: MUN76_00510.
* Dihydrofolate <=> Tetrahydrofolate. Tetrahydrofolate + NADP+ <=> Dihydrofolate + NADPH + H+ (R00939, EC 1.5.1.3). Catalysed by dihydrofolate reductase: MUN76_00510.
* 5,10-Methylenetetrahydrofolate => 5-Methyltetrahydrofolate. 5-Methyltetrahydrofolate + NAD+ <=> 5,10-Methylenetetrahydrofolate + NADH + H+ (R07168, EC 1.5.1.54). Catalysed by methylenetetrahydrofolate reductase (NADH): MUN76_00610.
* 5,10-Methenyltetrahydrofolate => Folinic acid. Folinic acid <=> 5,10-Methenyltetrahydrofolate + H2O (R02300, EC 2.1.2.10). Catalysed by glycine cleavage system T protein (aminomethyltransferase): gcvT.
* Folinic acid => 5,10-Methenyltetrahydrofolate. ATP + Folinic acid + H+ <=> ADP + Orthophosphate + 5,10-Methenyltetrahydrofolate (R02301, EC 6.3.3.2). Catalysed by 5-formyltetrahydrofolate cyclo-ligase: MUN76_13195.
* 5,10-Methenyltetrahydrofolate => Tetrahydrofolate. 5'-Phosphoribosylglycinamide + 5,10-Methenyltetrahydrofolate + H2O <=> 5'-Phosphoribosyl-N-formylglycinamide + Tetrahydrofolate (R04326, EC 2.1.2.2). Catalysed by phosphoribosylglycinamide formyltransferase 1: purN (MUN76_04940).
* 10-Formyltetrahydrofolate => Tetrahydrofolate. 10-Formyltetrahydrofolate + H2O <=> Formate + Tetrahydrofolate (R00944, EC 3.5.1.10). Catalysed by formyltetrahydrofolate deformylase: purU (MUN76_07265).
* 10-Formyltetrahydrofolate <=> Tetrahydrofolate. 10-Formyltetrahydrofolate + 5'-Phosphoribosylglycinamide <=> Tetrahydrofolate + 5'-Phosphoribosyl-N-formylglycinamide (R04325, EC 2.1.2.2). Catalysed by phosphoribosylglycinamide formyltransferase 1: purN.
* 10-Formyltetrahydrofolate <=> Tetrahydrofolate. 10-Formyltetrahydrofolate + 1-(5'-Phosphoribosyl)-5-amino-4-imidazolecarboxamide <=> Tetrahydrofolate + 1-(5'-Phosphoribosyl)-5-formamido-4-imidazolecarboxamide (R04560, EC 2.1.2.3). Catalysed by phosphoribosylaminoimidazolecarboxamide formyltransferase / IMP cyclohydrolase: purH (MUN76_04935).
* Folate => Tetrahydrofolate. Tetrahydrofolate + 2 NAD+ <=> Folate + 2 NADH + 2 H+ (R00937, EC 1.5.1.3). Catalysed by dihydrofolate reductase: MUN76_00510.
* Folate => Tetrahydrofolate. Tetrahydrofolate + 2 NADP+ <=> Folate + 2 NADPH + 2 H+ (R00940, EC 1.5.1.3). Catalysed by dihydrofolate reductase: MUN76_00510.
* Folate <=> Dihydrofolate. Dihydrofolate + NAD+ <=> Folate + NADH + H+ (R02235, EC 1.5.1.3). Catalysed by dihydrofolate reductase: MUN76_00510.
* Folate <=> Dihydrofolate. Dihydrofolate + NADP+ <=> Folate + NADPH + H+ (R02236, EC 1.5.1.3). Catalysed by dihydrofolate reductase: MUN76_00510.

## Other genes on the map
* gcvP (MUN76_14455): aminomethyl-transferring glycine dehydrogenase [K00281; EC 1.4.4.2]
* lpdA (MUN76_02605): dihydrolipoyl dehydrogenase [K00382; EC 1.8.1.4]
* gcvH (MUN76_14465): glycine cleavage system protein GcvH [K02437]

## Modules complete in this genome
* Glycine cleavage system (M00621)
